Pseudomonas sp. SD17-1
======================

Carbohydrate-active enzymes of this genome, by CAZy family (locus or protein name [GenBank protein]).
Taxonomy ID: 2976883
Lineage: cellular organisms; Bacteria; Pseudomonadati; Pseudomonadota; Gammaproteobacteria; Pseudomonadales; Pseudomonadaceae; Pseudomonas; unclassified Pseudomonas
Glycoside Hydrolases (GH) in 32 proteins; GlycosylTransferases (GT) in 40 proteins; Polysaccharide Lyases (PL) in 2 proteins; Carbohydrate Esterases (CE) in 2 proteins; Carbohydrate-Binding Modules (CBM) in 7 proteins

GH3
  N0B28_17930 (NagZ) [WEJ24245.1]
  N0B28_20840 (BglX) [WEJ20691.1]
GH5
  N0B28_19680 [WEJ20468.1]
GH8
  N0B28_08430 (BcsZ) [WEJ23285.1]
GH13
  N0B28_11525 [WEJ23868.1]
  N0B28_14935 [WEJ19592.1]
  N0B28_16980 (TreS) [WEJ19977.1]
  N0B28_11530 (TreS) [WEJ23869.1]
GH17
  N0B28_19395 [WEJ20415.1]
GH17+GT2
  N0B28_06090 [WEJ22855.1]
GH19
  N0B28_06415 [WEJ22918.1]
GH23
  N0B28_05635 (MltF) [WEJ22765.1]
  N0B28_09055 [WEJ23407.1]
  N0B28_18005 [WEJ20165.1]
GH23+CBM50+CBM50
  N0B28_17395 [WEJ20056.1]
GH50
  N0B28_20160 [WEJ20560.1]
GH73
  N0B28_07845 (FlgJ) [WEJ23176.1]
GH77
  N0B28_14930 (MalQ) [WEJ19591.1]
GH102
  N0B28_01955 [WEJ22073.1]
GH103
  N0B28_22995 (MltB) [WEJ21092.1]
  N0B28_22965 [WEJ21086.1]
GH104
  N0B28_13245 [WEJ19271.1]
  N0B28_06945 [WEJ23016.1]
  N0B28_10470 [WEJ23671.1]
GH186
  N0B28_01665 [WEJ24139.1]
GHnc
  N0B28_18690 (MltG) [WEJ20285.1]
  N0B28_22990 [WEJ21091.1]
GT2
  N0B28_09970 [WEJ23578.1]
  N0B28_21640 (Alg8) [WEJ20841.1]
  N0B28_01670 (MdoH) [WEJ22019.1]
  N0B28_07865 [WEJ23180.1]
  N0B28_08440 (BcsA) [WEJ23287.1]
  N0B28_12140 [WEJ23986.1]
  N0B28_12145 [WEJ23987.1]
GT2+GT2+GT4
  N0B28_07860 [WEJ23179.1]
GT2+GT4
  N0B28_07875 [WEJ23182.1]
GT4
  N0B28_12155 [WEJ23989.1]
  N0B28_04365 [WEJ22520.1]
  N0B28_02095 [WEJ22099.1]
  N0B28_21075 [WEJ20736.1]
  N0B28_19195 (fragment) [WEJ24259.1]
  N0B28_18045 [WEJ20172.1]
  N0B28_24245 [WEJ21325.1]
  N0B28_02120 [WEJ22103.1]
GT5
  N0B28_14920 (GlgA) [WEJ19589.1]
GT9
  N0B28_24255 (WaaF) [WEJ21327.1]
  N0B28_24250 (WaaC) [WEJ21326.1]
GT19
  N0B28_06215 (LpxB) [WEJ22879.1]
GT26
  N0B28_19190 [WEJ20375.1]
GT28
  N0B28_21395 (MurG) [WEJ20799.1]
GT30
  N0B28_02165 (WaaA) [WEJ22112.1]
GT35
  N0B28_01585 [WEJ22004.1]
GT51
  N0B28_02825 (PbpC) [WEJ22239.1]
  N0B28_22335 (MrcB) [WEJ20966.1]
  N0B28_24610 [WEJ24290.1]
GT84+GH189+GH94
  N0B28_12745 [WEJ24101.1]
GT104
  N0B28_18940 (EarP) [WEJ20328.1]
GT119
  N0B28_23000 (RodA) [WEJ24280.1]
  N0B28_21400 (FtsW) [WEJ24271.1]
GT121
  N0B28_12150 [WEJ23988.1]
GTnc
  N0B28_11965 [WEJ23952.1]
  N0B28_10750 [WEJ23722.1]
  N0B28_20780 [WEJ20679.1]
  N0B28_02110 [WEJ22101.1]
PL5
  N0B28_09930 [WEJ23570.1]
  N0B28_21670 [WEJ20847.1]
CE4
  N0B28_08320 (PuuE) [WEJ23265.1]
CE11
  N0B28_21365 (LpxC) [WEJ20793.1]
CBM48+GH13
  N0B28_14945 (GlgX) [WEJ19594.1]
  N0B28_11535 (GlgB) [WEJ23870.1]
  N0B28_14925 (TreZ) [WEJ19590.1]
CBM50
  N0B28_02310 [WEJ22140.1]
  N0B28_06300 [WEJ22896.1]
  N0B28_01175 (LysM) [WEJ21926.1]